Organism: Galbibacter marinus. Proteins placed by automatic annotation (unreviewed entries).

Sub-pathway: pyridoxine 5'-phosphate from D-erythrose 4-phosphate
Step 3 of 5: phosphoserine transaminase (EC 2.6.1.52). Genes: serC (I215_03670, K2Q570)
  O-phospho-L-serine + 2-oxoglutarate = 3-phosphooxypyruvate + L-glutamate [RHEA:14329]
  4-(phosphooxy)-L-threonine + 2-oxoglutarate = (R)-3-hydroxy-2-oxo-4-phosphooxybutanoate + L-glutamate [RHEA:16573]
Step 5 of 5: pyridoxine 5'-phosphate synthase (EC 2.6.99.2). Genes: pdxJ (I215_04750, K2QLZ8)
  3-amino-2-oxopropyl phosphate + 1-deoxy-D-xylulose 5-phosphate = pyridoxine 5'-phosphate + phosphate + 2 H2O + H(+) [RHEA:15265]

Pathway: pyridoxine 5'-phosphate biosynthesis (cofactor biosynthesis) in Galbibacter marinus.
